(R)-mevalonate degradation in Saccharomonospora cyanea NA-134

Class: Metabolic intermediate metabolism. Proteins placed by automatic annotation (unreviewed entries).

Sub-pathway: (S)-3-hydroxy-3-methylglutaryl-CoA from (R)-mevalonate
Step 1 of 1: hydroxymethylglutaryl-CoA reductase (EC 1.1.1.88). Genes: SaccyDRAFT_2179 (H5XNK4)
  (R)-mevalonate + 2 NAD(+) + CoA = (3S)-3-hydroxy-3-methylglutaryl-CoA + 2 NADH + 2 H(+) [RHEA:14833]
